Organism: Solanum tuberosum
Source: MapMan bin assignment (Mercator4 v7, UniTato)

Genes assigned to this bin (7):
Soltu.DM.03G012630, Soltu.DM.03G012640, Soltu.DM.03G012690, Soltu.DM.03G012710, Soltu.DM.03G014770, Soltu.DM.04G021550, Soltu.DM.04G021580

MapMan bin: Lipid metabolism > lipid trafficking > endoplasmic reticulum-plasma membrane lipid transfer > lipid trafficking protein *(PLAT)
Identifier: 5.6.2.2
Parent bin: Lipid metabolism > lipid trafficking > endoplasmic reticulum-plasma membrane lipid transfer
